NAD(+) biosynthesis in Rhodopila globiformis

Class: Cofactor biosynthesis. Proteins placed by automatic annotation (unreviewed entries).

Sub-pathway: iminoaspartate from L-aspartate (dehydrogenase route)
Step 1 of 1: aspartate dehydrogenase (EC 1.4.1.21). Genes: nadX (CCS01_24775, A0A2S6N146)
  L-aspartate + NADP(+) + H2O = oxaloacetate + NH4(+) + NADPH + H(+) [RHEA:11784]
  L-aspartate + NAD(+) + H2O = oxaloacetate + NH4(+) + NADH + H(+) [RHEA:11788]

Sub-pathway: nicotinate D-ribonucleotide from nicotinate
Step 1 of 1: nicotinate phosphoribosyltransferase (EC 6.3.4.21). Genes: CCS01_26190 (A0A2S6MZX3)
  5-phospho-alpha-D-ribose 1-diphosphate + nicotinate + ATP + H2O = nicotinate beta-D-ribonucleotide + ADP + phosphate + diphosphate [RHEA:36163]

Sub-pathway: quinolinate from iminoaspartate
Step 1 of 1: quinolinate synthase (EC 2.5.1.72). Genes: nadA (CCS01_20670, A0A2S6N531)
  iminosuccinate + dihydroxyacetone phosphate = quinolinate + phosphate + 2 H2O + H(+) [RHEA:25888]

Sub-pathway: nicotinate D-ribonucleotide from quinolinate
Step 1 of 1: nicotinate-nucleotide diphosphorylase (carboxylating) (EC 2.4.2.19). Genes: CCS01_20675 (A0A2S6N527)
  nicotinate beta-D-ribonucleotide + CO2 + diphosphate = quinolinate + 5-phospho-alpha-D-ribose 1-diphosphate + 2 H(+) [RHEA:12733]

Sub-pathway: deamido-NAD(+) from nicotinate D-ribonucleotide
Step 1 of 1: nicotinate-nucleotide adenylyltransferase (EC 2.7.7.18). Genes: nadD (CCS01_12930, A0A2S6NH93)
  nicotinate beta-D-ribonucleotide + ATP + H(+) = deamido-NAD(+) + diphosphate [RHEA:22860]

Sub-pathway: NAD(+) from deamido-NAD(+) (L-Gln route)
Step 1 of 1: NAD(+) synthase (glutamine-hydrolyzing) (EC 6.3.5.1). Genes: nadE (CCS01_10220, A0A2S6NIX4)
  deamido-NAD(+) + L-glutamine + ATP + H2O = L-glutamate + AMP + diphosphate + NAD(+) + H(+) [RHEA:24384]
